EMBL GEMs Lewinella persica DSM 23188: Purine and Pyrimidine Biosynthesis
Organism: Lewinella persica DSM 23188
22 reactions and 20 genes.
The model file names no subsystems; reactions are grouped by the subsystem or pathway that their identifiers have in BiGG, VMH, KEGG or MetaCyc, so a group may be only a fragment of its pathway.

1. Adenylosuccinate synthase (ADSS), EC 6.3.4.4
   L-Aspartate + GTP + IMP → N6-(1,2-Dicarboxyethyl)-AMP + GDP + 2 H+ + Phosphate  (cytosol)
   Genes: WP_026232367.1

2. Adenylsuccinate lyase (ADSL1r), EC 4.3.2.2
   N6-(1,2-Dicarboxyethyl)-AMP ⇌ AMP + Fumarate  (cytosol)
   Genes: WP_026232320.1

3. Adenylosuccinate lyase (ADSL2r), EC 4.3.2.2
   (S)-2-[5-Amino-1-(5-phospho-D-ribosyl)imidazole-4-carboxamido]succinate ⇌ 5-Amino-1-(5-Phospho-D-ribosyl)imidazole-4-carboxamide + Fumarate  (cytosol)
   Genes: WP_026232320.1

4. Phosphoribosylaminoimidazolecarboxamide formyltransferase (AICART), EC 2.1.2.3
   10-Formyltetrahydrofolate + 5-Amino-1-(5-Phospho-D-ribosyl)imidazole-4-carboxamide ⇌ 5-Formamido-1-(5-phospho-D-ribosyl)imidazole-4-carboxamide + 5,6,7,8-Tetrahydrofolate  (cytosol)
   Genes: WP_020567454.1

5. IMP cyclohydrolase (IMPC), EC 3.5.4.10
   H2O + IMP ⇌ 5-Formamido-1-(5-phospho-D-ribosyl)imidazole-4-carboxamide  (cytosol)
   Genes: WP_020567454.1

6. Phosphoribosylglycinamide formyltransferase (GARFT), EC 2.1.2.2
   10-Formyltetrahydrofolate + N1-(5-Phospho-D-ribosyl)glycinamide ⇌ N2-Formyl-N1-(5-phospho-D-ribosyl)glycinamide + H+ + 5,6,7,8-Tetrahydrofolate  (cytosol)
   Genes: WP_020568522.1

7. Phosphoribosylformylglycinamidine synthase (PRFGS), EC 6.3.5.3
   ATP + N2-Formyl-N1-(5-phospho-D-ribosyl)glycinamide + L-Glutamine + H2O → ADP + 2-(Formamido)-N1-(5-phospho-D-ribosyl)acetamidine + L-Glutamate + H+ + Phosphate  (cytosol)
   Genes: WP_020568393.1 or WP_020569013.1

8. Phosphoribosylaminoimidazole synthase (PRAIS), EC 6.3.3.1
   ATP + 2-(Formamido)-N1-(5-phospho-D-ribosyl)acetamidine → ADP + 5-amino-1-(5-phospho-D-ribosyl)imidazole + 2 H+ + Phosphate  (cytosol)
   Genes: WP_020570261.1

9. Aspartate carbamoyltransferase (ASPCT), EC 2.1.3.2
   L-Aspartate + Carbamoyl phosphate → N-Carbamoyl-L-aspartate + H+ + Phosphate  (cytosol)
   Genes: WP_020571932.1

10. Dihydroorotase (DHORTS), EC 3.5.2.3
   (S)-Dihydroorotate + H2O ⇌ N-Carbamoyl-L-aspartate + H+  (cytosol)
   Genes: WP_020567008.1 or WP_020568816.1 or WP_020569016.1

11. CTP synthase (glutamine) (CTPS2), EC 6.3.4.2
   ATP + L-Glutamine + H2O + UTP → ADP + CTP + L-Glutamate + 2 H+ + Phosphate  (cytosol)
   Genes: WP_020569024.1

12. Dihydoorotic acid dehydrogenase (quinone8) (DHORD2)
   (S)-Dihydroorotate + Ubiquinone-8 → Orotate + Ubiquinol-8  (cytosol)
   Genes: WP_020567721.1

13. Orotate phosphoribosyltransferase (ORPT), EC 2.4.2.10
   Orotidine 5'-phosphate + Diphosphate ⇌ Orotate + 5-Phospho-alpha-D-ribose 1-diphosphate  (cytosol)
   Genes: WP_020569395.1

14. Glutamine phosphoribosyldiphosphate amidotransferase (GLUPRT), EC 2.4.2.14
   L-Glutamine + H2O + 5-Phospho-alpha-D-ribose 1-diphosphate → L-Glutamate + Diphosphate + 5-Phospho-beta-D-ribosylamine  (cytosol)
   Genes: WP_020569152.1

15. Phosphoribosylglycinamide synthase (PRAGSr), EC 6.3.4.13
   ATP + Glycine + 5-Phospho-beta-D-ribosylamine ⇌ ADP + N1-(5-Phospho-D-ribosyl)glycinamide + H+ + Phosphate  (cytosol)
   Genes: WP_020570046.1

16. Dihydroorotic acid (menaquinone-8) (DHORD5)
   (S)-Dihydroorotate + Menaquinone 8 → Menaquinol 8 + Orotate  (cytosol)
   Genes: WP_020567721.1

17. Dihydoorotic acid dehydrogenase  irreversible (DHORDi), EC 1.3.99.11
   (S)-Dihydroorotate + O2 → Hydrogen peroxide + Orotate  (cytosol)
   Genes: WP_020567721.1

18. IMP dehydrogenase (IMPD), EC 1.1.1.205
   H2O + IMP + NAD+ → H+ + NADH + Xanthosine 5'-phosphate  (cytosol)
   Genes: WP_020569354.1

19. GMP synthase (GMPS), EC 6.3.5.2
   ATP + Ammonium + Xanthosine 5'-phosphate → AMP + GMP + 2 H+ + Diphosphate  (cytosol)
   Genes: WP_020567572.1

20. GMP synthase (GMPS2), EC 6.3.5.2
   ATP + L-Glutamine + H2O + Xanthosine 5'-phosphate → AMP + L-Glutamate + GMP + 2 H+ + Diphosphate  (cytosol)
   Genes: WP_020567572.1

21. Orotidine-5'-phosphate decarboxylase (OMPDC), EC 4.1.1.23
   H+ + Orotidine 5'-phosphate → CO2 + UMP  (cytosol)
   Genes: WP_020570571.1

22. Phosphoribosylaminoimidazolesuccinocarboxamide synthase (PRASCSi), EC 6.3.2.6
   5-amino-1-(5-phospho-D-ribosyl)imidazole-4-carboxylate + L-Aspartate + ATP → (S)-2-[5-Amino-1-(5-phospho-D-ribosyl)imidazole-4-carboxamido]succinate + ADP + H+ + Phosphate  (cytosol)
   Genes: WP_020567613.1

Genes: WP_026232320.1, WP_026232367.1, WP_020567454.1, WP_020571932.1, WP_020569024.1, WP_020567721.1, WP_020567008.1, WP_020568816.1, WP_020569016.1, WP_020568522.1, WP_020569152.1, WP_020567572.1, WP_020569354.1, WP_020570571.1, WP_020569395.1, WP_020570046.1, WP_020570261.1, WP_020567613.1, WP_020568393.1, WP_020569013.1